Glycolate biosynthesis in Methylobacterium radiotolerans JCM 2831

Class: Organic acid metabolism. Proteins placed by automatic annotation (unreviewed entries).

Sub-pathway: glycolate from 2-phosphoglycolate
Step 1 of 1: phosphoglycolate phosphatase (EC 3.1.3.18). Genes: gph (Mrad2831_2701, B1M274), gph (Mrad2831_4445, B1M4B6)
  2-phosphoglycolate + H2O = glycolate + phosphate [RHEA:14369]
